FMN biosynthesis in Erinaceus europaeus

Class: Cofactor biosynthesis. Proteins placed by automatic annotation (unreviewed entries).

Sub-pathway: FMN from riboflavin (ATP route)
Step 1 of 1: riboflavin kinase (EC 2.7.1.26). Genes: RFK (A0A1S3AK79)
  riboflavin + ATP = FMN + ADP + H(+) [RHEA:14357]
